One subsystem of AGORA2 Anaerococcus hydrogenalis ACS 025 V Sch4, a genome-scale metabolic model of Anaerococcus hydrogenalis ACS 025 V Sch4, version 2.01: 27 reactions and 19 genes.

1. alcophosphamide:NAD+ oxidoreductase
   Aldophosphamide + H+ + NADH <=> Alcophosphamide + NAD+  (cytosol)
   Genes: HMPREF9246_RS07095 or HMPREF9246_RS07380

2. 2-carboxybenzaldehyde dehydrogenase
   H2O + NAD+ + o-Formylbenzoic acid <=> 2 H+ + NADH + Phthalate  (cytosol)
   Genes: HMPREF9246_RS09530 or WP_004818851.1

3. 2-chloro-2,5-dihydro-5-oxofuran-2-acetate lyase
   H+ + 2,3,5-Trichloro-cis,cis-muconate <=> Hydrochloric Acid + 2,5-Dichloro-carboxymethylenebut-2-en-4-olide  (cytosol)
   Genes: WP_004818409.1

4. 3-Chloro-cis,cis-muconate cycloisomerisation
   3-Chloro-cis,cis-muconate + H+ <=> Hydrochloric Acid + 4-Carboxymethylenebut-2-en-4-olide  (cytosol)
   Genes: WP_004818409.1

5. 2,5-Dichloro-cis,cis-muconate synthase
   Hydrochloric Acid + trans-2-Chlorodienelactone <=> 2,5-Dichloro-cis,cis-muconate + H+  (cytosol)
   Genes: WP_004818409.1

6. Dichloromethane chloride-lyase (chloride-hydrolysing)
   Dichloromethane + H2O <=> 2 Hydrochloric Acid + formaldehyde  (cytosol)
   Genes: HMPREF9246_RS02955 or WP_004816614.1

7. formaldehyde:NAD+ oxidoreductase (mycothiol-formylating)
   formaldehyde + Mycothiol + NAD+ <=> H+ + NADH + S-Formylmycothiol  (cytosol)
   Genes: WP_004818851.1 or HMPREF9246_RS09530

8. cis-3-Chloro-2-propene-1-ol:NAD+ oxidoreductase
   cis-3-Chloro-2-propene-1-ol + NAD+ <=> cis-3-Chloroallyl aldehyde + H+ + NADH  (cytosol)
   Genes: HMPREF9246_RS07380 or HMPREF9246_RS07095

9. Cyromazine hydrolase
   Cyclopropylmelamine + H2O + H+ <=> N-Cyclopropylammeline + Ammonium  (cytosol)
   Genes: HMPREF9246_RS06865

10. N-Cyclopropylammeline Hydrolase
   N-Cyclopropylammeline + H2O + H+ <=> N-Cyclopropylammelide + Ammonium  (cytosol)
   Genes: HMPREF9246_RS06865

11. N-Cyclopropylammelide Hydrolase
   N-Cyclopropylammelide + H2O + H+ <=> Cyanuric acid + Cyclopropylamine  (cytosol)
   Genes: HMPREF9246_RS06865

12. 5-deoxy-5-fluorocytidine aminohydrolase
   5-Deoxy-5-fluorocytidine + H2O + H+ <=> 5-Deoxy-5-fluorouridine + Ammonium  (cytosol)
   Genes: HMPREF9246_RS08180

13. 5-fluoromuconolactone lyase (decyclizing)
   2-Fluoro-cis,cis-muconate + H+ <=> 5-Fluoromuconolactone  (cytosol)
   Genes: WP_004818409.1

14. 5-fluorouridine monophosphate:diphosphate phospho-alpha-D-ribosyl-transferase
   5-Fluorouracil + H+ + 5-Phospho-alpha-D-ribose 1-diphosphate <=> 5-Fluorouridine monophosphate + Diphosphate  (cytosol)
   Genes: WP_004817158.1 or WP_004817401.1 or HMPREF9246_RS04165

15. ATP:guanidinoethyyl-methyl-phosphate phosphotransferase
   ATP + Guanidinoethyl methyl phosphate <=> ADP + H+ + N-Phosphoguanidinoethyl methyl phosphate  (cytosol)
   Genes: WP_052584177.1 or HMPREF9246_RS04485

16. Trichloroethanol:NAD+ Oxidoreductase, EC 1.1.1.1
   Chloral Hydrate + H+ + NADH => Trichloroethanol + H2O + NAD+  (cytosol)
   Genes: HMPREF9246_RS07095 or HMPREF9246_RS07380

17. 4-Hydroxymethylsalicylaldehyde: NAD+ Oxidoreductase
   2-Hydroxy-4-hydroxymethyl-benzaldehyde + H2O + NAD+ <=> 4-Hydroxymethylsalicylate + 2 H+ + NADH  (cytosol)
   Genes: WP_004818851.1 or HMPREF9246_RS09530

18. 1-Hydroxy-2-naphthaldehyde: NAD+ Oxidoreductase
   1-Hydroxy-2-naphthaldehyde + H2O + NAD+ <=> 1-Hydroxy-2-naphthoate + 2 H+ + NADH  (cytosol)
   Genes: HMPREF9246_RS09530 or WP_004818851.1

19. 4-hydroxy-5-phenyltetrahydro-1,3-oxazin-2-one:NAD+ oxidoreductase
   4-Hydroxy-5-phenyltetrahydro-1,3-oxazin-2-one + NAD+ <=> 5-Phenyl-1,3-oxazinane-2,4-dione + H+ + NADH  (cytosol)
   Genes: HMPREF9246_RS07380 or HMPREF9246_RS07095

20. ATP:5-methyldeoxycytidine-5-phosphate phosphotransferase
   ATP + Deoxy-5-methylcytidylate <=> 5-Methyldeoxycytidine diphosphate + ADP  (cytosol)
   Genes: pyrH

21. 3-Methylsalicylaldehyde: NAD+ Oxidoreductase
   H2O + 2-Hydroxy-3-methylbenzaldehyde + NAD+ <=> 3-Methylsalicylate + 2 H+ + NADH  (cytosol)
   Genes: WP_004818851.1 or HMPREF9246_RS09530

22. 1-Naphthaldehyde: NAD+ Oxidoreductase
   1-Naphthaldehyde + H2O + NAD+ <=> alpha-Naphthoic acid + 2 H+ + NADH  (cytosol)
   Genes: WP_004818851.1 or HMPREF9246_RS09530

23. 2-Naphthaldehyde: NAD+ Oxidoreductase
   2-Naphthaldehyde + H2O + NAD+ <=> beta-Naphthoic acid + 2 H+ + NADH  (cytosol)
   Genes: WP_004818851.1 or HMPREF9246_RS09530

24. 2-phenyl-1,3-propanediol monocarbamate:NAD+ oxidoreductase
   2-Phenyl-1,3-propanediol monocarbamate + NAD+ <=> 3-Carbamoyl-2-phenylpropionaldehyde + H+ + NADH  (cytosol)
   Genes: HMPREF9246_RS07380 or HMPREF9246_RS07095

25. trans-3-Chloro-2-propene-1-ol:NAD+ oxidoreductase
   NAD+ + trans-3-Chloro-2-propene-1-ol <=> H+ + NADH + trans-3-Chloroallyl aldehyde  (cytosol)
   Genes: HMPREF9246_RS07380 or HMPREF9246_RS07095

26. 6-thioinosine 5-monophosphate:NAD+ oxidoreductase
   6-Thioinosine 5-monophosphate + H2O + NAD+ <=> 6-Thioxanthine 5-monophosphate + H+ + NADH  (cytosol)
   Genes: WP_004817187.1

27. ATP:viomycin O-phosphotransferase
   ATP + Viomycin <=> ADP + H+ + O-Phosphoviomycin  (cytosol)
   Genes: WP_037376595.1 or HMPREF9246_RS08965 or WP_004818672.1

Genes: HMPREF9246_RS07095, HMPREF9246_RS07380, HMPREF9246_RS09530, WP_004818851.1, WP_004818409.1, HMPREF9246_RS06865, HMPREF9246_RS02955, WP_004816614.1, HMPREF9246_RS08180, WP_004817158.1, WP_004817401.1, HMPREF9246_RS04165, WP_052584177.1, HMPREF9246_RS04485, pyrH, WP_004817187.1, WP_037376595.1, HMPREF9246_RS08965, WP_004818672.1

Subsystem: Xenobiotics metabolism